Pathway: Ubiquinone and other terpenoid-quinone biosynthesis - Methanomethylovorans hollandica
KEGG pathway mhz00130
Organism: Methanomethylovorans hollandica (Prokaryotes > Archaea > Methanobacteriota > Methanomethylovorans)
Genes are placed on KEGG's reference pathway by orthology. The organism may not use every step.
Class: Metabolism > Metabolism of cofactors and vitamins

[Reactions]
* 4-Hydroxy-3-polyprenylbenzoate => 2-Polyprenylphenol. 2-Polyprenylphenol + CO2 <=> 4-Hydroxy-3-polyprenylbenzoate (R04985, EC 4.1.1.98). Catalysed by flavin prenyltransferase: Metho_2230.
* Phylloquinone => Phylloquinol. Phylloquinone + NADH + H+ <=> Phylloquinol + NAD+ (R03816, EC 1.6.5.2). Catalysed by NAD(P)H dehydrogenase (quinone): Metho_1023.
* Menaquinone => Menaquinol. Menaquinone + H+ + NADH <=> Menaquinol + NAD+ (R02964, EC 1.6.5.2). Catalysed by NAD(P)H dehydrogenase (quinone): Metho_1023.
